XMP biosynthesis via salvage pathway in Secundilactobacillus mixtipabuli

Class: Purine metabolism. Proteins placed by automatic annotation (unreviewed entries).

Sub-pathway: XMP from xanthine
Step 1 of 1: xanthine phosphoribosyltransferase (EC 2.4.2.22). Genes: xpt (IWT30_01152, A0A1Z5IC53)
  XMP + diphosphate = xanthine + 5-phospho-alpha-D-ribose 1-diphosphate [RHEA:10800]
